Enterobacter sp. E76
====================

Carbohydrate-active enzymes of this genome, by CAZy family (locus or protein name [GenBank protein]).
Taxonomy ID: 2596949
Lineage: cellular organisms; Bacteria; Pseudomonadati; Pseudomonadota; Gammaproteobacteria; Enterobacterales; Enterobacteriaceae; Enterobacter; unclassified Enterobacter
Glycoside Hydrolases (GH) in 66 proteins; GlycosylTransferases (GT) in 37 proteins; Carbohydrate Esterases (CE) in 5 proteins; Carbohydrate-Binding Modules (CBM) in 9 proteins

GH1 (6): FR762_18205 [QFH71527.1]; FR762_11090 (AscB) [QFH70244.1]; FR762_03950 [QFH72580.1]; FR762_01470 [QFH68508.1]; FR762_21115 [QFH72059.1]; FR762_14580 [QFH70878.1]
GH2 (2): FR762_22830 [QFH72366.1]; FR762_22750 (EbgA) [QFH72350.1]
GH3 (2): FR762_20180 (NagZ) [QFH71896.1]; FR762_13525 (BglX) [QFH70688.1]
GH4 (2): FR762_04585 [QFH69071.1]; FR762_06610 [QFH69433.1]
GH5 (1): FR762_16550 [QFH71230.1]
GH8 (1): FR762_02105 [QFH68625.1]
GH13 (5): FR762_04710 [QFH69096.1]; FR762_02690 (TreC) [QFH68728.1]; FR762_14615 (AmyA) [QFH70885.1]; FR762_17350 [QFH71376.1]; FR762_11070 (TreY) [QFH72648.1]
GH15 (1): FR762_04095 [QFH68987.1]
GH19 (4): FR762_15165 [QFH70975.1]; FR762_16375 [QFH71197.1]; FR762_14965 [QFH70942.1]; FR762_19190 [QFH71712.1]
GH20 (1): FR762_19475 [QFH71768.1]
GH23 (4): FR762_09610 (MltC) [QFH72634.1]; FR762_20135 (EmtA) [QFH71887.1]; FR762_23755 (MltF) [QFH72536.1]; FR762_02380 (SltY) [QFH68677.1]
GH23+CBM50+CBM50 (1): FR762_10175 (MltD) [QFH70077.1]
GH24 (1): FR762_17770 [QFH71447.1]
GH25 (1): FR762_18030 [QFH71496.1]
GH31 (3): FR762_05485 [QFH69238.1]; FR762_04910 (YicI) [QFH69133.1]; FR762_13750 [QFH70726.1]
GH33 (2): FR762_00460 [QFH68329.1]; FR762_18730 [QFH71628.1]
GH37 (2): FR762_20115 (TreA) [QFH71884.1]; FR762_18865 (TreF) [QFH71652.1]
GH38 (1): FR762_22160 (MngB) [QFH72249.1]
GH51 (1): FR762_14720 [QFH70900.1]
GH63 (1): FR762_22770 [QFH72354.1]
GH65 (1): FR762_17390 [QFH71384.1]
GH73 (1): FR762_20330 (FlgJ) [QFH71925.1]
GH77 (1): FR762_03670 (MalQ) [QFH68909.1]
GH88 (1): FR762_19740 [QFH71817.1]
GH102 (1): FR762_01020 (MltA) [QFH68427.1]
GH103 (2): FR762_15985 [QFH71126.1]; FR762_00710 (MltB) [QFH68370.1]
GH104 (2): FR762_15605 [QFH71058.1]; FR762_25295 [QFH73077.1]
GH105 (1): FR762_20600 [QFH71972.1]
GH186 (2): FR762_20495 (MdoG) [QFH72753.1]; FR762_18910 [QFH71661.1]
GHnc (7): FR762_24440 [QFH72910.1]; FR762_24850 (fragment) [QFH73055.1]; FR762_21160 [QFH72067.1]; FR762_07485 [QFH69585.1]; FR762_07520 [QFH69590.1]; FR762_04705 [QFH69095.1]; FR762_20235 (YceG) [QFH71907.1]
GT1 (1): FR762_19965 [QFH71858.1]
GT2 (9): FR762_20490 (MdoH) [QFH71955.1]; FR762_05760 [QFH72598.1]; FR762_21550 [QFH72135.1]; FR762_04025 [QFH68974.1]; FR762_21680 (WcaE) [QFH72161.1]; FR762_04375 [QFH69037.1]; FR762_21700 (WcaA) [QFH72164.1]; FR762_05690 [QFH69277.1]; FR762_05710 [QFH69281.1]
GT4 (8): FR762_05725 [QFH69284.1]; FR762_21570 [QFH72139.1]; FR762_05720 [QFH69283.1]; FR762_21585 [QFH72142.1]; FR762_21630 (WcaL) [QFH72151.1]; FR762_21655 (WcaI) [QFH72156.1]; FR762_21690 (WcaC) [QFH72163.1]; FR762_21565 [QFH72138.1]
GT5 (1): FR762_03710 (GlgA) [QFH68917.1]
GT9 (3): FR762_05735 (RfaC) [QFH69286.1]; FR762_05730 (RfaQ) [QFH69285.1]; FR762_05740 (RfaF) [QFH69287.1]
GT19 (1): FR762_10035 (LpxB) [QFH70058.1]
GT20 (1): FR762_20755 (OtsA) [QFH71998.1]
GT26 (1): FR762_06225 (RffM) [QFH69372.1]
GT28 (1): FR762_01740 (MurG) [QFH68560.1]
GT30 (1): FR762_05695 [QFH69278.1]
GT35 (2): FR762_03675 (MalP) [QFH68910.1]; FR762_03705 [QFH68916.1]
GT51 (4): FR762_03565 (MrcA) [QFH68888.1]; FR762_09870 (MrcB) [QFH70025.1]; FR762_11970 (PbpC) [QFH70410.1]; FR762_08365 (MtgA) [QFH69746.1]
GT56 (1): FR762_06215 [QFH69370.1]
GT119 (2): FR762_01745 (FtsW) [QFH68561.1]; FR762_22550 (MrdB) [QFH72318.1]
GT120 (1): FR762_06220 (WzyE) [QFH69371.1]
CE4+GH153 (1): FR762_04370 (PgaB) [QFH69036.1]
CE8 (1): FR762_21975 [QFH72219.1]
CE9 (2): FR762_22390 (NagA) [QFH72294.1]; FR762_12485 (NagA) [QFH70497.1]
CE11 (1): FR762_01710 (LpxC) [QFH68554.1]
CBM34+GH13 (1): FR762_11450 (MalZ) [QFH70312.1]
CBM48+GH13 (3): FR762_11065 (TreZ) [QFH70240.1]; FR762_11075 (GlgX) [QFH70241.1]; FR762_03720 (GlgB) [QFH68918.1]
CBM50 (4): FR762_15395 (MepM) [QFH71019.1]; FR762_00750 (NlpD) [QFH68378.1]; FR762_01300 [QFH68476.1]; FR762_16240 (LysM) [QFH71174.1]